Lipid metabolism > glycerolipid biosynthesis > phosphatidate > diacylglycerol kinase
Helianthus annuus, MapMan bin assignment (PLAZA 5.0)

Identifier: 5.2.1.4
Parent bin: Lipid metabolism > glycerolipid biosynthesis > phosphatidate

Genes assigned to this bin (9):
- HanXRQChr03g0065011
- HanXRQChr16g0502281
- HanXRQChr05g0136581
- HanXRQChr08g0211451
- HanXRQChr08g0234251
- HanXRQChr10g0307931
- HanXRQChr05g0140541
- HanXRQChr14g0426841
- HanXRQChr05g0157231
